L-proline degradation into L-glutamate in Anopheles maculatus

Class: Amino-acid degradation. Proteins placed by automatic annotation (unreviewed entries).

Sub-pathway: L-glutamate from L-proline
Step 2 of 2: L-glutamate gamma-semialdehyde dehydrogenase (EC 1.2.1.88). Genes: AMAM016487 (A0A182SZD3)
  L-glutamate 5-semialdehyde + NAD(+) + H2O = L-glutamate + NADH + 2 H(+) [RHEA:30235]
